L-lysine biosynthesis via DAP pathway in Actinobacillus succinogenes 130Z

Class: Amino-acid biosynthesis. Proteins placed by automatic annotation (unreviewed entries).

Sub-pathway: (S)-tetrahydrodipicolinate from L-aspartate
Step 1 of 4: aspartate kinase (EC 2.7.2.4). Genes: Asuc_0925 (A6VMU6)
  L-aspartate + ATP = 4-phospho-L-aspartate + ADP [RHEA:23776]
Step 1 of 4: aspartate kinase (EC 2.7.2.4); homoserine dehydrogenase (EC 1.1.1.3). Genes: Asuc_0801 (A6VMH4)
  L-aspartate + ATP = 4-phospho-L-aspartate + ADP [RHEA:23776]
  L-homoserine + NADP(+) = L-aspartate 4-semialdehyde + NADPH + H(+) [RHEA:15761]
  L-homoserine + NAD(+) = L-aspartate 4-semialdehyde + NADH + H(+) [RHEA:15757]
Step 2 of 4: aspartate-semialdehyde dehydrogenase (EC 1.2.1.11). Genes: asd (Asuc_0278, A6VL09)
  L-aspartate 4-semialdehyde + phosphate + NADP(+) = 4-phospho-L-aspartate + NADPH + H(+) [RHEA:24284]
Step 3 of 4: 4-hydroxy-tetrahydrodipicolinate synthase (EC 4.3.3.7). Genes: dapA (Asuc_0017, A6VKA2), Asuc_1954 (A6VQQ5)
  L-aspartate 4-semialdehyde + pyruvate = (2S,4S)-4-hydroxy-2,3,4,5-tetrahydrodipicolinate + H2O + H(+) [RHEA:34171]

Sub-pathway: L-lysine from DL-2,6-diaminopimelate
Step 1 of 1: diaminopimelate decarboxylase (EC 4.1.1.20). Genes: lysA (Asuc_0188, A6VKS1)
  meso-2,6-diaminopimelate + H(+) = L-lysine + CO2 [RHEA:15101]
